Organism: Galdieria sulphuraria
Source: MapMan bin assignment (Mercator4 X4, Ensembl Plants 39)

Genes assigned to this bin (1):
- Gasu_50040 (uncharacterized protein)

MapMan bin: RNA processing > messenger ribonucleoprotein particle (mRNP) > stress granule > TSN ribonuclease
Identifier: 16.9.3.1
Parent bin: RNA processing > messenger ribonucleoprotein particle (mRNP) > stress granule
